MapMan bin: Lipid metabolism > fatty acid biosynthesis > citrate shuttle > ATP-dependent citrate lyase heterodimer > alpha chain
Species: Oryza brachyantha
Database: MapMan bin assignment (PLAZA 5.0)
Identifier: 5.1.1.2.1
Parent bin: Lipid metabolism > fatty acid biosynthesis > citrate shuttle > ATP-dependent citrate lyase heterodimer

Genes assigned to this bin (2):
- LOC102700290 (ATP-citrate synthase alpha chain protein 3)
- LOC102722714 (ATP-citrate synthase alpha chain protein 2)
